LPS core biosynthesis in Chitinibacter bivalviorum

Class: Bacterial outer membrane biogenesis. Proteins placed by automatic annotation (unreviewed entries).

Member: lipid IVA 3-deoxy-D-manno-octulosonic acid transferase (EC 2.4.99.12). Genes: waaA (HQ393_11900, A0A7H9BJN8)
  lipid IVA (E. coli) + CMP-3-deoxy-beta-D-manno-octulosonate = alpha-Kdo-(2->6)-lipid IVA (E. coli) + CMP + H(+) [RHEA:28066]
